# 29739.t000047 targets

Organism: Ricinus communis
Source: PlantRegMap
Method: promoter scan with the factor's binding motif, no further support

Genes with the motif in their promoter (107):
27394.t000009 27524.t000003 27698.t000002 27752.t000002 27798.t000008 28152.t000012 28226.t000004 28324.t000011 28333.t000014 28748.t000001 29409.t000016 29585.t000022 29611.t000013 29625.t000008 29625.t000009 29625.t000032 29646.t000015 29648.t000106 29654.t000010 29659.t000002 29680.t000074 29680.t000075 29686.t000038 29693.t000112 29706.t000003
29716.t000002 29719.t000016 29726.t000172 29726.t000216 29726.t000217 29726.t000218 29729.t000106 29739.t000129 29739.t000158 29740.t000006 29755.t000003 29758.t000013 29759.t000005 29765.t000022 29766.t000003 29780.t000024 29780.t000072 29794.t000043 29794.t000129 29827.t000074 29836.t000017 29838.t000038 29846.t000006 29851.t000116 29864.t000078
29867.t000007 29869.t000031 29887.t000011 29897.t000003 29897.t000007 29907.t000032 29907.t000041 29912.t000291 29916.t000009 29930.t000013 29949.t000005 29986.t000043 29992.t000028 30024.t000070 30027.t000035 30055.t000100 30073.t000022 30074.t000059 30076.t000131 30076.t000201 30078.t000119 30079.t000009 30098.t000021 30128.t000058 30128.t000237
30128.t000345 30128.t000357 30131.t000415 30143.t000038 30147.t000528 30156.t000020 30156.t000054 30162.t000003 30167.t000012 30170.t000008 30170.t000500 30170.t000652 30178.t000043 30190.t000269 30217.t000003 30226.t000025 31047.t000002 31544.t000001 31544.t000002 31820.t000001 33623.t000002 35491.t000001 38556.t000001 39680.t000001 40082.t000001
42681.t000001 44742.t000001 46647.t000001 49681.t000001 49681.t000002 54260.t000002 56525.t000002
